Gluconeogenesis in Aquabacterium lacunae

Class: Carbohydrate biosynthesis. Proteins placed by automatic annotation (unreviewed entries).

Member: phosphoenolpyruvate carboxykinase (GTP) (EC 4.1.1.32). Genes: pckG (EYS42_13270, A0A4Q9H3R7)
  oxaloacetate + GTP = phosphoenolpyruvate + GDP + CO2 [RHEA:10388]
Member: pyruvate, water dikinase (EC 2.7.9.2). Genes: EYS42_04360 (A0A4Q9H1L3)
  pyruvate + ATP + H2O = phosphoenolpyruvate + AMP + phosphate + 2 H(+) [RHEA:11364]
Member: glucose-6-phosphate isomerase (EC 5.3.1.9). Genes: pgi (EYS42_10500, A0A4Q9GXK0), pgi (EYS42_11960, A0A4Q9GY83)
  alpha-D-glucose 6-phosphate = beta-D-fructose 6-phosphate [RHEA:11816]
Member: triose-phosphate isomerase (EC 5.3.1.1). Genes: tpiA (EYS42_00915, A0A4Q9H5K2)
  D-glyceraldehyde 3-phosphate = dihydroxyacetone phosphate [RHEA:18585]
